# Vesicle trafficking > post-Golgi trafficking > clathrin coated vesicle (CCV) machinery > AP-2 cargo adaptor complex > small subunit sigma (AP2S)

Organism: Micromonas commoda
Source: MapMan bin assignment (PLAZA 5.0)

Genes assigned to this bin (1):
- MCO16G695

Identifier: 22.3.1.3.4
Parent bin: Vesicle trafficking > post-Golgi trafficking > clathrin coated vesicle (CCV) machinery > AP-2 cargo adaptor complex
